EMBL GEMs Neisseria canis ATCC 14687: Aromatic Compounds Degradation, B Ketoadipate pathway
Organism: Neisseria canis ATCC 14687
5 reactions and 4 genes.
The model file names no subsystems; reactions are grouped by the subsystem or pathway that their identifiers have in BiGG, VMH, KEGG or MetaCyc, so a group may be only a fragment of its pathway.

- O2 + Catechol -> 2 H+ + Cis,cis-Muconate in the cytosol. Catechol 1,2-dioxygenase; (EC 1.13.11.1), encoded by WP_054598609.1.
- H+ + Cis,cis-Muconate <-> Mucolactone in the cytosol. Muconate cycloisomerase (EC 5.5.1.1), no gene assigned.
- Mucolactone <-> 5-Oxo-4,5-dihydrofuran-2-acetate in the cytosol. Mucolactone isomerase (EC 5.3.3.4), no gene assigned.
- H2O + 5-Oxo-4,5-dihydrofuran-2-acetate -> H+ + 3-Oxoadipate in the cytosol. 3-oxoadipate enol-lactone hydrolase (EC 3.1.1.24), encoded by WP_085416418.1.
- Succinyl-CoA + 3-Oxoadipate -> 3-Oxoadipyl-CoA + Succinate in the cytosol. 3-oxoadipate CoA-transferase (EC 2.8.3.6), encoded by WP_054599750.1 and WP_085356537.1.

Genes: WP_054599750.1, WP_085356537.1, WP_054598609.1, WP_085416418.1